A KEGG organism pathway
Organism: Litorilituus sediminis (Prokaryotes > Bacteria > other Gammaproteobacteria > Litorilituus)
Derived from the reference map by orthology, which does not show that the pathway is active here.
Only part of this genome's gene assignments is listed here.

[Reactions]
3-[(3aS,4S,5R,7aS)-5-Hydroxy-7a-methyl-1-oxooctahydro-1H-inden-4-yl]-3-oxopropanoyl-CoA => Acetyl-CoA + (3aS,4S,5R,7aS)-5-Hydroxy-7a-methyl-1-oxooctahydro-1H-indene-4-carboxyl-CoA. 3-[(3aS,4S,5R,7aS)-5-Hydroxy-7a-methyl-1-oxooctahydro-1H-inden-4-yl]-3-oxopropanoyl-CoA + CoA <=> (3aS,4S,5R,7aS)-5-Hydroxy-7a-methyl-1-oxooctahydro-1H-indene-4-carboxyl-CoA + Acetyl-CoA (R13479, EC 2.3.1.16). Catalysed by acetyl-CoA acyltransferase: fadI (EMK97_04410), fadA (EMK97_09545).
9-Carboxy-6-methyl-3,7-dioxononanoyl-CoA => Acetyl-CoA + 7-Carboxy-4-methyl-5-oxoheptanoyl-CoA. 9-Carboxy-6-methyl-3,7-dioxononanoyl-CoA + CoA <=> 7-Carboxy-4-methyl-5-oxoheptanoyl-CoA + Acetyl-CoA (R13483, EC 2.3.1.16). Catalysed by acetyl-CoA acyltransferase: fadI, fadA.
3,24-Dioxocholest-4-en-26-oyl-CoA => Propanoyl-CoA + 3-Oxochol-4-en-24-oyl-CoA. 3,24-Dioxocholest-4-en-26-oyl-CoA + CoA <=> 3-Oxochol-4-en-24-oyl-CoA + Propanoyl-CoA (R13467, EC 2.3.1.16). Catalysed by acetyl-CoA acyltransferase: fadI, fadA.
3,22-Dioxochol-4-en-24-oyl-CoA => Acetyl-CoA + 3-Oxopregnene-20-carboxyl-CoA. 3,22-Dioxochol-4-en-24-oyl-CoA + CoA <=> 3-Oxopregnene-20-carboxyl-CoA + Acetyl-CoA (R13471, EC 2.3.1.16). Catalysed by acetyl-CoA acyltransferase: fadI, fadA.

The pathway described above: Steroid degradation - Litorilituus sediminis
KEGG pathway lsd00984
Class: Metabolism > Xenobiotics biodegradation and metabolism
